Glycerophospholipid metabolism in Dictyobacter arantiisoli

Class: Membrane lipid metabolism. Proteins placed by automatic annotation (unreviewed entries).

Member: glycerol-3-phosphate dehydrogenase [NAD(P)(+)] (EC 1.1.1.94); glycerol-3-phosphate dehydrogenase (NAD(+)) (EC 1.1.1.8). Genes: gpsA (KDI_07220, A0A5A5T704)
  sn-glycerol 3-phosphate + NAD(+) = dihydroxyacetone phosphate + NADH + H(+) [RHEA:11092]
  sn-glycerol 3-phosphate + NADP(+) = dihydroxyacetone phosphate + NADPH + H(+) [RHEA:11096]
